MapMan bin: Coenzyme metabolism > chlorophyll metabolism > chlorophyll catabolism > chlorophyll dephytylase (CLD)
Species: Brassica napus
Database: MapMan bin assignment (PLAZA 5.0)
Identifier: 7.13.2.2
Parent bin: Coenzyme metabolism > chlorophyll metabolism > chlorophyll catabolism

Genes assigned to this bin (2):
- A07p19750
- C06p18170
